Target: Grap2
Organism: Rattus norvegicus (translated from human by orthology)
Evidence: text mining, prediction, high-throughput screens or automatic expansion of pathway diagrams; not curated as such by hand
Identifier: Q3KR57

Text-mined or predicted regulation:
- Prkcb (Protein kinase C beta type) acts on Grap2 [NetworKIN; PMID 17570479]
- A0A8I6AKC1 induces transcription of Grap2 [ExTRI; PMID 15936902]
- Spi1 induces transcription of Grap2 [ENCODE-distal, ExTRI; PMID 15936902]
- Transcription factors without a cited paper, each regulates transcription of Grap2: A0A0G2K331, A6HJ62, A6KCI3, Atf7, Hmbox1, Maf, Mef2c, Meis1, Meis2, Mynn, Pknox1, Q6MG87, Smad1, Sox10, Stat5b, Zeb2, Znf24 [ReMap, DoRothEA confidence D]; A0A8I5ZMQ8, Esr1, Ets1, Fos, Foxa1, Runx1 [PAZAR, DoRothEA confidence D]; A0A8I5ZY95, A6HIJ2, Ikzf1, Runx3 [ARACNe-GTEx, ReMap, DoRothEA confidence C]; Batf, Bcl11a, Mef2a, Nfkb1, Pax5, Rad21, Sp1, Tbp [ENCODE-distal]; Ebf1 [ENCODE-distal, ENCODE-proximal]; Egr1 [ENCODE-distal, PAZAR, DoRothEA confidence D]; Gata1 [ARACNe-GTEx, HOCOMOCO, ReMap, DoRothEA confidence B]; Gata3 [ARACNe-GTEx, PAZAR, DoRothEA confidence D]; Mitf [PAZAR, ReMap, DoRothEA confidence B]; Tal1 [HOCOMOCO, PAZAR, DoRothEA confidence C]
- Phosphorylation at Thr258 by Prkcb [KEA; PMID 17570479]